Organism: Alitibacter langaaensis DSM 22999. Proteins placed by automatic annotation (unreviewed entries).

Sub-pathway: prephenate from chorismate
Step 1 of 1: chorismate mutase (EC 5.4.99.5); prephenate dehydratase (EC 4.2.1.51). Genes: C8D76_101113 (A0A2U0TGN6)
  chorismate = prephenate [RHEA:13897]
  prephenate + H(+) = 3-phenylpyruvate + CO2 + H2O [RHEA:21648]

Not placed at a step:
Other members. Genes: C8D76_10871 (A0A2U0SQ79)

Pathway: prephenate biosynthesis (metabolic intermediate biosynthesis) in Alitibacter langaaensis DSM 22999.
